Path2Models BMID000000141291: Glyoxylate and dicarboxylate metabolism
Organism: Canis familiaris
25 reactions and 31 genes.
The model assigns no subsystems; reactions are grouped by the KEGG pathway of their KEGG reaction, so a group may be only a fragment of its pathway. Arrows are two-way because the pipeline did not curate directions.

1. isocitrate hydro-lyase (cis-aconitate-forming) (MNXR30609_i), EC 4.2.1.3
   H2O + cis-aconitate(3-) <=> isocitrate(3-)  (intracellular)
   Genes: ACO2 or ACO1

2. citrate hydro-lyase (cis-aconitate-forming) (MNXR443_i), EC 4.2.1.3, 4.2.1.4
   H2O + cis-aconitate(3-) <=> citrate  (intracellular)
   Genes: ACO2 or ACO1

3. acetyl-CoA:oxaloacetate C-acetyltransferase (thioester-hydrolysing) (MNXR1298_i), EC 2.3.3.1, 2.3.3.3, 4.1.3.7
   H2O + acetyl-CoA(4-) + oxaloacetate <=> H(+) + CoA + citrate  (intracellular)
   Genes: CS or ACLY

4. Acetyl-CoA:acetyl-CoA C-acetyltransferase (MNXR341_i), EC 2.3.1.16, 2.3.1.9
   CoA + acetoacetyl-CoA(4-) <=> 2 acetyl-CoA(4-)  (intracellular)
   Genes: ACAT2 or ACAT1

5. L-Glutamate:ammonia ligase (ADP-forming) (MNXR32767_i), EC 6.3.1.2
   H(+) + L-glutamine zwitterion + ADP + phosphate <=> NH4(+) + ATP + L-glutamate  (intracellular)
   Genes: GLUL or GLS2 or GLS

6. Glycine:2-oxoglutarate aminotransferase (MNXR33777_i), EC 2.6.1.4, 2.6.1.44
   2-oxoglutarate + glycine <=> glyoxylate + L-glutamate  (intracellular)
   Genes: AGXT or AGXT or AGXT2 or DAO

7. L-Serine:glyoxylate aminotransferase (MNXR5465_i), EC 2.6.1.45
   L-serine + glyoxylate <=> glycine + 3-hydroxypyruvate  (intracellular)
   Genes: AGXT or AGXT

8. 5,10-Methylenetetrahydrofolate:glycine hydroxymethyltransferase (MNXR2619_i), EC 2.1.2.1
   (6R)-5,10-methylenetetrahydrofolate + H2O + glycine <=> L-serine + (6S)-5,6,7,8-tetrahydrofolate  (intracellular)
   Genes: SHMT1 or SHMT2 or AMT

9. glycine synthase (MNXR2758_i), EC 1.4.4.2, 1.8.1.4, 2.1.2.10
   glycine + (6S)-5,6,7,8-tetrahydrofolate + NAD(+) <=> NADH(2-) + CO(2) + NH4(+) + (6R)-5,10-methylenetetrahydrofolate  (intracellular)
   Genes: GCSH

10. (S)-malate:NAD+ oxidoreductase (MNXR3464_i), EC 1.1.1.299, 1.1.1.37, 1.1.1.38
   H(+) + NADH(2-) + oxaloacetate <=> NAD(+) + (S)-malate  (intracellular)
   Genes: MDH1 or MDH2

11. D-Glycerate:NAD+ 2-oxidoreductase (MNXR2769_i), EC 1.1.1.26, 1.1.1.29, 1.1.1.79, 1.1.1.81
   H(+) + NADH(2-) + 3-hydroxypyruvate <=> D-glycerate + NAD(+)  (intracellular)
   Genes: GRHPR

12. ATP:(R)-glycerate 3-phosphotransferase (MNXR2756_i), EC 2.7.1.31
   H(+) + 3-phospho-D-glycerate + ADP <=> D-glycerate + ATP  (intracellular)
   Genes: GLYCTK

13. D-Glycerate:NADP+ 2-oxidoreductase (MNXR3016_i), EC 1.1.1.79, 1.1.1.81, 1.1.1.92
   H(+) + 3-hydroxypyruvate + NADPH <=> D-glycerate + NADP(+)  (intracellular)
   Genes: GRHPR

14. glycolate:NADP+ oxidoreductase (MNXR2760_i), EC 1.1.1.26, 1.1.1.79
   H(+) + NADPH + glyoxylate <=> glycolate + NADP(+)  (intracellular)
   Genes: GRHPR or HAO2 or HAO1

15. Glycolate:oxygen 2-oxidoreductase (MNXR2764_i), EC 1.1.3.-, 1.1.3.15
   hydrogen peroxide + glyoxylate <=> glycolate + dioxygen  (intracellular)
   Genes: HAO2 or HAO1 or GRHPR

16. 2-Phosphoglycolate phosphohydrolase (MNXR4193_i), EC 3.1.3.18
   H2O + 2-phosphonatoglycolate(3-) <=> glycolate + phosphate  (intracellular)
   Genes: 610926

17. Glycolate:NAD+ oxidoreductase (MNXR2759_i), EC 1.1.1.26, 1.1.1.29, 1.1.1.79
   H(+) + NADH(2-) + glyoxylate <=> glycolate + NAD(+)  (intracellular)
   Genes: HAO2 or HAO1 or GRHPR

18. hydrogen-peroxide:hydrogen-peroxide oxidoreductase (MNXR1045_i), EC 1.11.1.21, 1.11.1.6
   2 H2O + dioxygen <=> 2 hydrogen peroxide  (intracellular)
   Genes: CAT

19. hydroxypyruvate aldose-ketose-isomerase (MNXR3014_i), EC 5.3.1.22
   3-hydroxypyruvate <=> 2-hydroxy-3-oxopropanoate  (intracellular)
   Genes: HYI

20. (R)-Methylmalonyl-CoA CoA-carbonylmutase (MNXR3604_i), EC 5.4.99.2
   succinyl-CoA(5-) <=> (R)-methylmalonyl-CoA(5-)  (intracellular)
   Genes: MMUT

21. Methylmalonyl-CoA epimerase (MNXR3601_i), EC 5.1.99.1
   (R)-methylmalonyl-CoA(5-) <=> (S)-methylmalonyl-CoA(5-)  (intracellular)
   Genes: MCEE

22. Propanoyl-CoA:carbon-dioxide ligase (ADP-forming) (MNXR4384_i), EC 6.4.1.3
   H(+) + (S)-methylmalonyl-CoA(5-) + ADP + phosphate <=> ATP + bicarbonate + propionyl-CoA(4-)  (intracellular)
   Genes: PCCA or PCCB

23. N-Formyl-L-aspartate amidohydrolase (MNXR6633_i), EC 3.5.1.15, 3.5.1.8
   H2O + N-formyl-L-aspartate(2-) <=> formate + L-aspartate(1-)  (intracellular)
   Genes: ASPA

24. N-Formyl-L-kynurenine amidohydrolase (MNXR2258_i), EC 3.5.1.9
   H(+) + L-kynurenine zwitterion + formate <=> N-formyl-L-kynurenine zwitterion + H2O  (intracellular)
   Genes: 609011

25. (2S)-ethylmalonyl-CoA epimerase (MNXR61288_i), EC 5.1.99.1
   (2S)-ethylmalonyl-CoA <=> (S)-ethylmalonyl-CoA  (intracellular)
   Genes: MCEE